EMBL GEMs Planomicrobium flavidum S5 TSA 19: Folate Metabolism
Organism: Planomicrobium flavidum S5 TSA 19
7 reactions and 8 genes.
The model file names no subsystems; reactions are grouped by the subsystem or pathway that their identifiers have in BiGG, VMH, KEGG or MetaCyc, so a group may be only a fragment of its pathway.

1. Alkaline phosphatase  Dihydroneopterin (AKP1), EC 3.1.3.1
   2-Amino-4-hydroxy-6-(erythro-1,2,3-trihydroxypropyl)dihydropteridine triphosphate + 3 H2O => Dihydroneopterin + 2 H+ + 3 Phosphate  (cytosol)
   Genes: WP_088008256.1 or WP_088008341.1

2. Glycolaldehyde dehydrogenase (GCALDD), EC 1.2.1.21
   Glycolaldehyde + H2O + Nicotinamide adenine dinucleotide => Glycolate + 2 H+ + Nicotinamide adenine dinucleotide - reduced  (cytosol)
   Genes: WP_088006180.1 or WP_088007091.1

3. 2-amino-4-hydroxy-6-hydroxymethyldihydropteridine diphosphokinase (HPPK)
   ATP + 2 Amino 4 hydroxy 6 hydroxymethyl 7 8 dihydropteridine => AMP + H+ + 2 Amino 4 hydroxy 6 hydroxymethyl 7 8 dihydropteridine diphosphate  (cytosol)
   Genes: WP_088008462.1

4. Dihydropteroate synthase (FOLD3), EC 2.5.1.15
   4-Aminobenzoate + 2 Amino 4 hydroxy 6 hydroxymethyl 7 8 dihydropteridine diphosphate => Dihydropteroate + Diphosphate  (cytosol)
   Genes: WP_088008458.1

5. Methylenetetrahydrofolate dehydrogenase (NADP) (MTHFD), EC 1.5.1.5
   5,10-Methylenetetrahydrofolate + Nicotinamide adenine dinucleotide phosphate <=> 5,10-Methenyltetrahydrofolate + Nicotinamide adenine dinucleotide phosphate - reduced  (cytosol)
   Genes: WP_088006374.1

6. Methenyltetrahydrofolate cyclohydrolase (MTHFC), EC 3.5.4.9
   H2O + 5,10-Methenyltetrahydrofolate <=> 10-Formyltetrahydrofolate + H+  (cytosol)
   Genes: WP_088006374.1 or WP_088006713.1

7. Methylenetetrahydrofolate dehydrogenase  NAD (MTHFD2i), EC 1.5.1.15
   5,10-Methylenetetrahydrofolate + Nicotinamide adenine dinucleotide => 5,10-Methenyltetrahydrofolate + Nicotinamide adenine dinucleotide - reduced  (cytosol)